# Fatty acid biosynthesis - Amphimedon queenslandica (sponge)
KEGG pathway aqu00061
Organism: Amphimedon queenslandica (sponge) (Eukaryotes > Animals > other Metazoa > Poriferans)
Derived from the reference map by orthology, which does not show that the pathway is active here.
Class: Metabolism > Lipid metabolism

## Fatty acid biosynthesis, initiation (module M00082, partly present)
(1) Acetyl-CoA <=> Malonyl-CoA. ATP + Acetyl-CoA + HCO3- <=> ADP + Orthophosphate + Malonyl-CoA (R00742, EC 6.4.1.2). Catalysed by acetyl-CoA carboxylase / biotin carboxylase 1: 100640698.
(2) Malonyl-CoA => Malonyl-[acyl-carrier protein]. Malonyl-CoA + Acyl-carrier protein <=> CoA + Malonyl-[acyl-carrier protein] (R01626, EC 2.3.1.39). Catalysed by [acyl-carrier-protein] S-malonyltransferase: 100634058.
(3) From the substrate of step 1: Acetyl-CoA => Acetyl-[acyl-carrier protein]. Reaction R01624. No gene is listed for this step.
(4) Acetyl-[acyl-carrier protein] + Malonyl-[acyl-carrier protein] => Acetoacetyl-[acp]. Acetyl-[acyl-carrier protein] + Malonyl-[acyl-carrier protein] <=> Acetoacetyl-[acp] + CO2 + Acyl-carrier protein (R04355, EC 2.3.1.179). Catalysed by 3-oxoacyl-[acyl-carrier-protein] synthase II: 100641241.

## Further reactions
  But-2-enoyl-[acyl-carrier protein] <=> Butyryl-[acp]. Butyryl-[acp] + NADP+ <=> But-2-enoyl-[acyl-carrier protein] + NADPH + H+ (R04430, EC 1.3.1.-). Catalysed by mitochondrial enoyl-[acyl-carrier protein] reductase / trans-2-enoyl-CoA reductase: 100632199.
  Butyryl-[acp] + Malonyl-[acyl-carrier protein] => 3-Oxohexanoyl-[acp]. Butyryl-[acp] + Malonyl-[acyl-carrier protein] <=> 3-Oxohexanoyl-[acp] + CO2 + Acyl-carrier protein (R04952, EC 2.3.1.179). Catalysed by 3-oxoacyl-[acyl-carrier-protein] synthase II: 100641241.
  trans-Hex-2-enoyl-[acp] <=> Hexanoyl-[acp]. Hexanoyl-[acp] + NADP+ <=> trans-Hex-2-enoyl-[acp] + NADPH + H+ (R04956, EC 1.3.1.-). Catalysed by mitochondrial enoyl-[acyl-carrier protein] reductase / trans-2-enoyl-CoA reductase: 100632199.
  Hexanoyl-[acp] + Malonyl-[acyl-carrier protein] => 3-Oxooctanoyl-[acp]. Hexanoyl-[acp] + Malonyl-[acyl-carrier protein] <=> 3-Oxooctanoyl-[acp] + CO2 + Acyl-carrier protein (R04957, EC 2.3.1.179). Catalysed by 3-oxoacyl-[acyl-carrier-protein] synthase II: 100641241.
  trans-Oct-2-enoyl-[acp] <=> Octanoyl-[acp]. Octanoyl-[acp] + NADP+ <=> trans-Oct-2-enoyl-[acp] + NADPH + H+ (R04959, EC 1.3.1.-). Catalysed by mitochondrial enoyl-[acyl-carrier protein] reductase / trans-2-enoyl-CoA reductase: 100632199.
  Octanoyl-[acp] + Malonyl-[acyl-carrier protein] => 3-Oxodecanoyl-[acp]. Octanoyl-[acp] + Malonyl-[acyl-carrier protein] <=> 3-Oxodecanoyl-[acp] + CO2 + Acyl-carrier protein (R04960, EC 2.3.1.179). Catalysed by 3-oxoacyl-[acyl-carrier-protein] synthase II: 100641241.
  trans-Dec-2-enoyl-[acp] <=> Decanoyl-[acp]. Decanoyl-[acp] + NADP+ <=> trans-Dec-2-enoyl-[acp] + NADPH + H+ (R04962, EC 1.3.1.-). Catalysed by mitochondrial enoyl-[acyl-carrier protein] reductase / trans-2-enoyl-CoA reductase: 100632199.
  Decanoyl-[acp] + Malonyl-[acyl-carrier protein] => 3-Oxododecanoyl-[acp]. Decanoyl-[acp] + Malonyl-[acyl-carrier protein] <=> 3-Oxododecanoyl-[acp] + CO2 + Acyl-carrier protein (R04963, EC 2.3.1.179). Catalysed by 3-oxoacyl-[acyl-carrier-protein] synthase II: 100641241.
  trans-Dodec-2-enoyl-[acp] <=> Dodecanoyl-[acyl-carrier protein]. Dodecanoyl-[acyl-carrier protein] + NADP+ <=> trans-Dodec-2-enoyl-[acp] + NADPH + H+ (R04725, EC 1.3.1.-). Catalysed by mitochondrial enoyl-[acyl-carrier protein] reductase / trans-2-enoyl-CoA reductase: 100632199.
  Dodecanoyl-[acyl-carrier protein] + Malonyl-[acyl-carrier protein] => 3-Oxotetradecanoyl-[acp]. Dodecanoyl-[acyl-carrier protein] + Malonyl-[acyl-carrier protein] <=> 3-Oxotetradecanoyl-[acp] + CO2 + Acyl-carrier protein (R04726, EC 2.3.1.179). Catalysed by 3-oxoacyl-[acyl-carrier-protein] synthase II: 100641241.
  trans-Tetradec-2-enoyl-[acp] <=> Tetradecanoyl-[acp]. Tetradecanoyl-[acp] + NADP+ <=> trans-Tetradec-2-enoyl-[acp] + NADPH + H+ (R04967, EC 1.3.1.-). Catalysed by mitochondrial enoyl-[acyl-carrier protein] reductase / trans-2-enoyl-CoA reductase: 100632199.
  Tetradecanoyl-[acp] + Malonyl-[acyl-carrier protein] => 3-Oxohexadecanoyl-[acp]. Tetradecanoyl-[acp] + Malonyl-[acyl-carrier protein] <=> 3-Oxohexadecanoyl-[acp] + CO2 + Acyl-carrier protein (R04968, EC 2.3.1.179). Catalysed by 3-oxoacyl-[acyl-carrier-protein] synthase II: 100641241.
  trans-Hexadec-2-enoyl-[acp] <=> Hexadecanoyl-[acp]. Hexadecanoyl-[acp] + NADP+ <=> trans-Hexadec-2-enoyl-[acp] + NADPH + H+ (R04970, EC 1.3.1.-). Catalysed by mitochondrial enoyl-[acyl-carrier protein] reductase / trans-2-enoyl-CoA reductase: 100632199.
  Hexadecanoic acid => Palmitoyl-CoA. ATP + Hexadecanoic acid + CoA <=> AMP + Palmitoyl-CoA + Diphosphate (R01280, EC 6.2.1.3). Catalysed by long-chain-fatty-acid---CoA ligase: 100638909, 100639546, 100639924; long-chain-fatty-acid---CoA ligase: 100634504, 100635952, 100637975, 100640066, 100641439, 105313264.
  Acyl-[acyl-carrier protein] + Malonyl-[acyl-carrier protein] => 3-Oxoacyl-[acyl-carrier protein]. Acyl-[acyl-carrier protein] + Malonyl-[acyl-carrier protein] <=> 3-Oxoacyl-[acyl-carrier protein] + CO2 + Acyl-carrier protein (R02768, EC 2.3.1.179). Catalysed by 3-oxoacyl-[acyl-carrier-protein] synthase II: 100641241.
  trans-2,3-Dehydroacyl-[acyl-carrier protein] <=> Acyl-[acyl-carrier protein]. Acyl-[acyl-carrier protein] + NADP+ <=> trans-2,3-Dehydroacyl-[acyl-carrier protein] + NADPH + H+ (R01404, EC 1.3.1.-). Catalysed by mitochondrial enoyl-[acyl-carrier protein] reductase / trans-2-enoyl-CoA reductase: 100632199.
  Hexadecanoyl-[acp] + Malonyl-[acyl-carrier protein] => 3-Oxostearoyl-[acp]. Hexadecanoyl-[acp] + Malonyl-[acyl-carrier protein] <=> 3-Oxostearoyl-[acp] + Acyl-carrier protein + CO2 (R07762, EC 2.3.1.179). Catalysed by 3-oxoacyl-[acyl-carrier-protein] synthase II: 100641241.
  Long-chain fatty acid => Long-chain acyl-CoA. ATP + Long-chain fatty acid + CoA <=> AMP + Diphosphate + Long-chain acyl-CoA (R00390, EC 6.2.1.3). Catalysed by long-chain-fatty-acid---CoA ligase: 100638909, 100639546, 100639924; long-chain-fatty-acid---CoA ligase: 100634504, 100635952, 100637975, 100640066, 100641439, 105313264.
  Malonate => Malonyl-CoA. ATP + Malonate + CoA <=> AMP + Diphosphate + Malonyl-CoA (R12300, EC 6.2.1.76, 6.2.1.-). Catalysed by malonyl-CoA/methylmalonyl-CoA synthetase: 100638565, 105315690.

## Other genes on the map
  100638001: uncharacterized protein LOC100638001 [K03955]

## Modules complete in this genome
  beta-Oxidation, acyl-CoA synthesis (M00086)
